IMP biosynthesis via de novo pathway in Brockia lithotrophica

Class: Purine metabolism. Proteins placed by automatic annotation (unreviewed entries).

Sub-pathway: IMP from 5-formamido-1-(5-phospho-D-ribosyl)imidazole-4-carboxamide
Step 1 of 1: IMP cyclohydrolase (EC 3.5.4.10); phosphoribosylaminoimidazolecarboxamide formyltransferase (EC 2.1.2.3). Genes: purH (C7438_1237, A0A660KUT2)
  IMP + H2O = 5-formamido-1-(5-phospho-D-ribosyl)imidazole-4-carboxamide [RHEA:18445]
  (6R)-10-formyltetrahydrofolate + 5-amino-1-(5-phospho-beta-D-ribosyl)imidazole-4-carboxamide = 5-formamido-1-(5-phospho-D-ribosyl)imidazole-4-carboxamide + (6S)-5,6,7,8-tetrahydrofolate [RHEA:22192]

Sub-pathway: N(1)-(5-phospho-D-ribosyl)glycinamide from 5-phospho-alpha-D-ribose 1-diphosphate
Step 1 of 2: amidophosphoribosyltransferase (EC 2.4.2.14). Genes: purF (C7438_1751, A0A660KVU4)
  5-phospho-beta-D-ribosylamine + L-glutamate + diphosphate = 5-phospho-alpha-D-ribose 1-diphosphate + L-glutamine + H2O [RHEA:14905]
Step 2 of 2: phosphoribosylamine--glycine ligase (EC 6.3.4.13). Genes: purD (C7438_1236, A0A660KWB5)
  5-phospho-beta-D-ribosylamine + glycine + ATP = N(1)-(5-phospho-beta-D-ribosyl)glycinamide + ADP + phosphate + H(+) [RHEA:17453]

Sub-pathway: N(2)-formyl-N(1)-(5-phospho-D-ribosyl)glycinamide from N(1)-(5-phospho-D-ribosyl)glycinamide (10-formyl THF route)
Step 1 of 1: phosphoribosylglycinamide formyltransferase 1 (EC 2.1.2.2). Genes: purN (C7438_1238, A0A660KUL5)
  N(1)-(5-phospho-beta-D-ribosyl)glycinamide + (6R)-10-formyltetrahydrofolate = N(2)-formyl-N(1)-(5-phospho-beta-D-ribosyl)glycinamide + (6S)-5,6,7,8-tetrahydrofolate + H(+) [RHEA:15053]

Sub-pathway: 5-amino-1-(5-phospho-D-ribosyl)imidazole from N(2)-formyl-N(1)-(5-phospho-D-ribosyl)glycinamide
Step 1 of 2: phosphoribosylformylglycinamidine synthase (EC 6.3.5.3). Genes: purL (C7438_1269, A0A660KUW2), purS (C7438_1271, A0A660KWF6), purL (C7438_1241, A0A660L1L5)
  N(2)-formyl-N(1)-(5-phospho-beta-D-ribosyl)glycinamide + L-glutamine + ATP + H2O = 2-formamido-N(1)-(5-O-phospho-beta-D-ribosyl)acetamidine + L-glutamate + ADP + phosphate + H(+) [RHEA:17129]
Step 1 of 2: phosphoribosylformylglycinamidine synthase (EC 6.3.5.3); glutaminase (EC 3.5.1.2). Genes: purQ (C7438_1270, A0A660KUP9)
  N(2)-formyl-N(1)-(5-phospho-beta-D-ribosyl)glycinamide + L-glutamine + ATP + H2O = 2-formamido-N(1)-(5-O-phospho-beta-D-ribosyl)acetamidine + L-glutamate + ADP + phosphate + H(+) [RHEA:17129]
  L-glutamine + H2O = L-glutamate + NH4(+) [RHEA:15889]
Step 2 of 2: phosphoribosylformylglycinamidine cyclo-ligase (EC 6.3.3.1). Genes: purM (C7438_1239, A0A660KWD0)
  2-formamido-N(1)-(5-O-phospho-beta-D-ribosyl)acetamidine + ATP = 5-amino-1-(5-phospho-beta-D-ribosyl)imidazole + ADP + phosphate + H(+) [RHEA:23032]

Sub-pathway: 5-amino-1-(5-phospho-D-ribosyl)imidazole-4-carboxylate from 5-amino-1-(5-phospho-D-ribosyl)imidazole (N5-CAIR route)
Step 2 of 2: 5-(carboxyamino)imidazole ribonucleotide mutase (EC 5.4.99.18). Genes: purE (C7438_1244, A0A660L0H2)
  5-carboxyamino-1-(5-phospho-D-ribosyl)imidazole + H(+) = 5-amino-1-(5-phospho-D-ribosyl)imidazole-4-carboxylate [RHEA:13193]

Sub-pathway: 5-amino-1-(5-phospho-D-ribosyl)imidazole-4-carboxamide from 5-amino-1-(5-phospho-D-ribosyl)imidazole-4-carboxylate
Step 1 of 2: phosphoribosylaminoimidazolesuccinocarboxamide synthase (EC 6.3.2.6). Genes: purC (C7438_1242, A0A660KUM2)
  5-amino-1-(5-phospho-D-ribosyl)imidazole-4-carboxylate + L-aspartate + ATP = (2S)-2-[5-amino-1-(5-phospho-beta-D-ribosyl)imidazole-4-carboxamido]succinate + ADP + phosphate + 2 H(+) [RHEA:22628]
Step 2 of 2: adenylosuccinate lyase (EC 4.3.2.2). Genes: C7438_1243 (A0A660KXP7)
  N(6)-(1,2-dicarboxyethyl)-AMP = fumarate + AMP [RHEA:16853]
  (2S)-2-[5-amino-1-(5-phospho-beta-D-ribosyl)imidazole-4-carboxamido]succinate = 5-amino-1-(5-phospho-beta-D-ribosyl)imidazole-4-carboxamide + fumarate [RHEA:23920]

Sub-pathway: formate from 10-formyl-5,6,7,8-tetrahydrofolate
Step 1 of 1: formyltetrahydrofolate deformylase (EC 3.5.1.10). Genes: purU (C7438_1005, A0A660KW77)
  (6R)-10-formyltetrahydrofolate + H2O = (6S)-5,6,7,8-tetrahydrofolate + formate + H(+) [RHEA:19833]
